Organism: Bythopirellula polymerisocia. Proteins placed by automatic annotation (unreviewed entries).

Member: glutathione gamma-glutamate hydrolase (EC 3.4.19.13); gamma-glutamyltransferase (EC 2.3.2.2). Genes: ggt_2 (Pla144_33900, A0A5C6CN40)
  glutathione + H2O = L-cysteinylglycine + L-glutamate [RHEA:28807]
  an N-terminal (5-L-glutamyl)-[peptide] + an alpha-amino acid = 5-L-glutamyl amino acid + an N-terminal L-alpha-aminoacyl-[peptide] [RHEA:23904]
  an S-substituted glutathione + H2O = an S-substituted L-cysteinylglycine + L-glutamate [RHEA:59468]

Pathway: glutathione metabolism (sulfur metabolism) in Bythopirellula polymerisocia.
